A KEGG organism pathway
Organism: Shewanella japonica (Prokaryotes > Bacteria > other Gammaproteobacteria > Shewanella)
Genes are placed on KEGG's reference pathway by orthology. The organism may not use every step.

## Reactions
* UDP-glucose <=> UDP-glucuronate. UDP-glucose + H2O + 2 NAD+ <=> UDP-glucuronate + 2 NADH + 2 H+ (R00286, EC 1.1.1.22). Catalysed by UDPglucose 6-dehydrogenase: SJ2017_1346.
* Xylitol <=> D-Xylulose. Xylitol + NAD+ <=> D-Xylulose + NADH + H+ (R01896, EC 1.1.1.14). Catalysed by L-iditol 2-dehydrogenase: SJ2017_2088.
* D-Xylulose <=> D-Xylulose 5-phosphate. ATP + D-Xylulose <=> ADP + D-Xylulose 5-phosphate (R01639, EC 2.7.1.17). Catalysed by xylulokinase: SJ2017_1809.
* D-Glucose 1-phosphate => UDP-glucose. UTP + D-Glucose 1-phosphate <=> Diphosphate + UDP-glucose (R00289, EC 2.7.7.9). Catalysed by UTP--glucose-1-phosphate uridylyltransferase: SJ2017_1349, SJ2017_2375.
* D-Xylose <=> D-Xylulose (R01432, EC 5.3.1.5). Catalysed by xylose isomerase: SJ2017_1810.
* 4-Deoxy-L-threo-hex-4-enopyranuronate <=> 5-Dehydro-4-deoxy-D-glucuronate (R13196, EC 4.2.99.25). Catalysed by unsaturated pyranuronate lyase: SJ2017_1078.
* 2-Dehydro-3-deoxy-D-gluconate <=> (4S)-4,6-Dihydroxy-2,5-dioxohexanoate. 2-Dehydro-3-deoxy-D-gluconate + NAD+ <=> (4S)-4,6-Dihydroxy-2,5-dioxohexanoate + NADH + H+ (R01542, EC 1.1.1.127). Catalysed by 2-dehydro-3-deoxy-D-gluconate 5-dehydrogenase: SJ2017_2087.
* D-Ribulose 5-phosphate <=> D-Xylulose 5-phosphate (R01529, EC 5.1.3.1). Catalysed by ribulose-phosphate 3-epimerase: SJ2017_3935.

This pathway is Pentose and glucuronate interconversions - Shewanella japonica.
KEGG pathway sja00040
Class: Metabolism > Carbohydrate metabolism
